Biosynthesis of various plant secondary metabolites - Mycolicibacterium brumae
KEGG pathway mbrm00999
Organism: Mycolicibacterium brumae (Prokaryotes > Bacteria > Actinomycetota > Mycolicibacterium)
The steps and any description are KEGG's general ones. This genome's genes are matched to them by orthology.
Only part of this genome's gene assignments is listed here.
Class: Metabolism > Biosynthesis of other secondary metabolites

## Reactions
- L-Methionine => S-Adenosyl-L-methionine. Orthophosphate + Diphosphate + S-Adenosyl-L-methionine <=> ATP + L-Methionine + H2O (R00177, EC 2.5.1.6). Catalysed by S-adenosylmethionine synthetase: metK (L2Z93_002191).
- cis-beta-D-Glucosyl-2-hydroxycinnamate => cis-2-Hydroxycinnamate. cis-beta-D-Glucosyl-2-hydroxycinnamate + H2O <=> cis-2-Hydroxycinnamate + D-Glucose (R04998, EC 3.2.1.21). Catalysed by beta-glucosidase: L2Z93_003746.
